Organism: Carica papaya
Source: MapMan bin assignment (PLAZA 5.0)

Genes assigned to this bin (1):
- Cpa.g.sc162.13

MapMan bin: Cellular respiration > tricarboxylic acid cycle > 2-oxoglutarate dehydrogenase complex > component E1
Identifier: 2.3.4.1
Parent bin: Cellular respiration > tricarboxylic acid cycle > 2-oxoglutarate dehydrogenase complex
